# Bacterial secretion system - Sodalis praecaptivus
KEGG pathway sod03070
Organism: Sodalis praecaptivus (Prokaryotes > Bacteria > Enterobacteria > Sodalis)
Projected from a reference pathway through KEGG orthologs, so not all of it need apply to this organism.
Class: Environmental Information Processing > Membrane transport

Gram-negative bacteria secrete a wide range of proteins whose functions include biogenesis of organelles, such as pilli and flagella, nutrient acquisition, virulence, and efflux of drugs and other toxins. Six distinct secretion systems have been shown to mediate protein export through the inner and outer membranes of Gram-negative bacteria. These pathways are highly conserved throughout the Gram-negative bacterial species. In Gram-positive bacteria, secreted proteins are commonly translocated across the single membrane by the Sec pathway or the two-arginine (Tat) pathway.

Genes
  tolC (Sant_3609): Outer membrane protein precursor [K12340]
  ysaG (Sant_3199): Type III secretion apparatus [K03221]
  ssaG (Sant_1730): Type III secretion apparatus [K03221]
  Sant_P0255: Type III secretion protein [K03221]
  ssaC (Sant_1720): Type III secretion apparatus [K03219]
  ssaJ (Sant_1733): Type III secretion apparatus [K03222]
  ssaR (Sant_1743): Type III secretion system protein [K03226]
  ssaS (Sant_1744): Type III secretion apparatus [K03227]
  ssaT (Sant_1745): Type III secretion apparatus [K03228]
  ssaU (Sant_1746): Secretion system apparatus protein [K03229]
  ysaV (Sant_3194): Type III secretion apparatus [K03230]
  invA (Sant_0588): Type III secretion apparatus [K03230]
  ssaV (Sant_1738): Type III secretion apparatus [K03230]
  ssaN (Sant_1739): Type III secretion system ATPase [K03224; EC 7.4.2.8]
  ysaQ (Sant_3189): Type III secretion apparatus [K03225]
  spaO (Sant_0593): Type III secretion apparatus protein [K03225]
  ssaQ (Sant_1742): Type III secretion system protein [K03225]
  Sant_0883: Putative prepilin peptidase [K02464; EC 3.4.23.43, 2.1.1.-]
  secD (Sant_3027): Protein-export membrane protein [K03072]
  secF (Sant_3026): Preprotein translocase subunit [K03074]
  secE (Sant_3929): Preprotein translocase subunit [K03073]
  secG (Sant_3458): Preprotein translocase subunit [K03075]
  secY (Sant_0446): Preprotein translocase subunit [K03076]
  yajC (Sant_3028): Preprotein translocase subunit [K03210]
  yidC (Sant_0072): Membrane protein [K03217]
  secA (Sant_3344): Preprotein translocase subunit [K03070; EC 7.4.2.8]
  secM (Sant_3345): SecA regulator [K13301]
  ftsY (Sant_0230): Cell division protein [K03110]
  secB (Sant_3995): Preprotein translocase subunit [K03071]
  ffh (Sant_3214): Signal recognition particle protein [K03106; EC 3.6.5.4]
  tatA (Sant_0252): Sec-independent protein translocase protein [K03116]
  tatB (Sant_0253): Sec-independent protein translocase protein [K03117]
  tatC (Sant_0254): Sec-independent protein translocase subunit [K03118]
  tatE (Sant_2832): Twin arginine translocase protein E [K03425]
